A KEGG organism pathway
Organism: Nelumbo nucifera (sacred lotus) (Eukaryotes > Plants > Eudicots > Lotus family)
Projected from a reference pathway through KEGG orthologs, so not all of it need apply to this organism.

Genes
- 104592147: rac-like GTP-binding protein ARAC7 [K04392]
- 104595151: rac-like GTP-binding protein ARAC7 [K04392]
- 104595399: rac-like GTP-binding protein 3 [K04392]
- RAC3 (104603623): rac-like GTP-binding protein ARAC3 [K04392]
- 104604250: rac-like GTP-binding protein 5 [K04392]
- 104607922: rac-like GTP-binding protein 3 [K04392]
- 104609830: rac-like GTP-binding protein RAC2 [K04392]
- 104613184: rac-like GTP-binding protein RAC2 [K04392]
- ARP2 (104592820): actin-related protein 2 [K17260]
- DIS1 (104591563): actin-related protein 3 [K18584]
- 104608427: actin-related protein 2/3 complex subunit 1A-like [K05757]
- 104609009: actin-related protein 2/3 complex subunit 1A [K05757]
- DIS2 (104599825): actin-related protein 2/3 complex subunit 2A [K05758]
- ARPC2B (104600949): actin-related protein 2/3 complex subunit 2B [K05758]
- ARPC3 (104589478): actin-related protein 2/3 complex subunit 3 [K05756]
- ARPC4 (104590316): actin-related protein 2/3 complex subunit 4 [K05755]
- CRK (104598438): actin-related protein 2/3 complex subunit 5A [K05754]
- 104610465: actin-related protein 2/3 complex subunit 5A-like [K05754]
- ADL6 (104610181): dynamin-2A [K01528; EC 3.6.5.5]
- 104594936: clathrin heavy chain 2 [K04646]
- 104602563: clathrin heavy chain 1-like [K04646]
- REV7 (104608120): DNA polymerase zeta processivity subunit [K13728]

This pathway is Bacterial invasion of epithelial cells - Nelumbo nucifera (sacred lotus).
KEGG pathway nnu05100
Class: Human Diseases > Infectious disease: bacterial
